Organism: Oryza sativa ssp. indica
Source: MapMan bin assignment (PLAZA 5.0)

Apocytochrome component PetA (1):
OsR498G0022241100.01

Apocytochrome b component PetB (1):
OsR498G0612784100.01

Rieske iron-sulfur component PetC (1):
OsR498G0714559100.01

Component PetD/IV (1):
OsR498G0022235900.01

Component PetG/V (2):
OsR498G0101156100.01, OsR498G0306344500.01

Component PetM/VII (1):
OsR498G0307104900.01

Assembly (13):
OsR498G0022237700.01, OsR498G0102166000.01, OsR498G0102673700.01, OsR498G0102757000.01, OsR498G0306200600.01, OsR498G0307108800.01, OsR498G0307113800.01, OsR498G0409391900.01, OsR498G1018217100.01, OsR498G1019064100.01, OsR498G1119395800.01, OsR498G1120254900.01, OsR498G1220903400.01

MapMan bin: Photosynthesis > photophosphorylation > cytochrome b6/f complex
Identifier: 1.1.2
Parent bin: Photosynthesis > photophosphorylation
Child terms with annotated genes: Photosynthesis > photophosphorylation > cytochrome b6/f complex > apocytochrome f component PetA (1); Photosynthesis > photophosphorylation > cytochrome b6/f complex > apocytochrome b component PetB (1); Photosynthesis > photophosphorylation > cytochrome b6/f complex > Rieske iron-sulfur component PetC (1); Photosynthesis > photophosphorylation > cytochrome b6/f complex > component PetD/IV (1); Photosynthesis > photophosphorylation > cytochrome b6/f complex > component PetG/V (2); Photosynthesis > photophosphorylation > cytochrome b6/f complex > component PetM/VII (1); Photosynthesis > photophosphorylation > cytochrome b6/f complex > assembly (13)
